Lelliottia_amnigena_S10_bc10__testmultiplegenomes_RAST_fbamodel_SEED_model (TheMEMOLab/SalmonMicrobialGenomeAtlas_SMGA): Glycerolipid metabolism
Organism: Lelliottia amnigena
4 reactions and 11 genes.
The model file names no subsystems; reactions are grouped by the subsystem or pathway that their identifiers have in BiGG, VMH, KEGG or MetaCyc, so a group may be only a fragment of its pathway.

1. glycerol NAD plus 2 oxidoreductase, EC 1.1.1.6
   NAD + Glycerol <=> NADH + H+ + Glycerone  (cytosol_0)
   Genes: Lelliottia_amnigena_S10_bc10__testmultiplegenomes.RAST.CDS.2686 or Lelliottia_amnigena_S10_bc10__testmultiplegenomes.RAST.CDS.2687

2. ATP:glycerone phosphotransferase, EC 2.7.1.29
   ATP + Glycerone => ADP + H+ + Glycerone-phosphate  (cytosol_0)
   Genes: Lelliottia_amnigena_S10_bc10__testmultiplegenomes.RAST.CDS.2219 or Lelliottia_amnigena_S10_bc10__testmultiplegenomes.RAST.CDS.2218

3. ATP:glycerol 3-phosphotransferase, EC 2.7.1.30
   ATP + Glycerol => ADP + H+ + Glycerol-3-phosphate  (cytosol_0)
   Genes: Lelliottia_amnigena_S10_bc10__testmultiplegenomes.RAST.CDS.2707

4. Glycerol:NAD+ oxidoreductase, EC 1.1.1.-, 1.1.1.1, 1.1.1.21
   NAD + Glycerol <=> NADH + H+ + D-Glyceraldehyde  (cytosol_0)
   Genes: Lelliottia_amnigena_S10_bc10__testmultiplegenomes.RAST.CDS.406 or Lelliottia_amnigena_S10_bc10__testmultiplegenomes.RAST.CDS.3027 or Lelliottia_amnigena_S10_bc10__testmultiplegenomes.RAST.CDS.405 or Lelliottia_amnigena_S10_bc10__testmultiplegenomes.RAST.CDS.3026 or Lelliottia_amnigena_S10_bc10__testmultiplegenomes.RAST.CDS.2217 or Lelliottia_amnigena_S10_bc10__testmultiplegenomes.RAST.CDS.4904